lipid IVA biosynthesis in Chrysoparadoxa australica
Subsystem of phaeogem Chrysoparadoxa australica, a genome-scale metabolic model of Chrysoparadoxa australica. It holds 6 reactions and 11 genes.

- UDP-N-acetyl-α-D-glucosamine + a (3R)-3-hydroxytetradecanoyl-[acp] → UDP-3-O-[(3R)-3-hydroxymyristoyl]-N-acetyl-α-D-glucosamine + a soluble [acyl-carrier protein] in the cytosol. (R)-3-Hydroxytetradecanoly-[acyl-carrier-protein]:UDP-N-acetyl-, encoded by C_australica_Contig_17786_1_1 and C_australica_Contig_3765_2_1.
- UDP-3-O-[(3R)-3-hydroxymyristoyl]-N-acetyl-α-D-glucosamine + H2O → UDP-3-O-[(3R)-3-hydroxymyristoyl]-α-D-glucosamine + acetate in the cytosol. UDP-3-O-acetylglucosamine deacetylase, encoded by predicted_H_canaliculatus_M_contigs67734_1_1_vs_C-australica_Contig_19086.
- a (3R)-3-hydroxytetradecanoyl-[acp] + UDP-3-O-[(3R)-3-hydroxymyristoyl]-α-D-glucosamine → UDP-2-N,3-O-bis[(3R)-3-hydroxytetradecanoyl]-α-D-glucosamine + a soluble [acyl-carrier protein] + H+ in the cytosol. UDP-3-O-(3-hydroxymyristoyl)glucosamine acyltransferase, encoded by (C_australica_Contig_20070_1_1) or (C_australica_Contig_9300_1_1) or (C_australica_Contig_3765_2_1).
- lipid X (E. coli) + UDP-2-N,3-O-bis[(3R)-3-hydroxytetradecanoyl]-α-D-glucosamine → lipid A disaccharide (E. coli) + UDP + H+ in the cytosol. UDP-2,3-bis(3-hydroxytetradecanoyl)-beta-D-glucosamine:2,3-bis-(3-, encoded by C_australica_Contig_2128_2_1.
- lipid A disaccharide (E. coli) + ATP → lipid IVA (E. coli) + ADP + H+ in the cytosol. ATP:2,3,2',3'-tetrakis(3-hydroxytetradecanoyl)-D-glucosaminyl-beta-, encoded by C_australica_Contig_8677_1_1.
- H2O + UDP-2-N,3-O-bis[(3R)-3-hydroxytetradecanoyl]-α-D-glucosamine → 2 H+ + lipid X (E. coli) + UMP in the cytosol. UDP-2,3-diacylglucosamine hydrolase, encoded by (C_australica_Contig_9091_2_1) or (C_australica_Contig_16915_2_1) or (C_australica_Contig_8948_1_1) or (C_australica_Contig_14508_1_1).